Reactions with no subsystem in Salinarchaeum sp. Harcht-Bsk1
Subsystem of KBase model GCF_000403645.1, a genome-scale metabolic model of Salinarchaeum sp. Harcht-Bsk1. It holds 163 reactions and 90 genes.

- ATP + CoA + fa6 -> PPi + AMP + fa6coa in the cytosol. FACOAL160(ISO) (EC 6.2.1.3), encoded by L593_RS06670 and L593_RS10645 and L593_RS14525.
- Citrate <-> Isocitrate in the cytosol. citrate hydroxymutase (EC 4.2.1.3), encoded by L593_RS09545.
- -> DNA replication in the cytosol. DNA replication, encoded by L593_RS04090 and gyrA and L593_RS00175 and dnaG and gyrB and ligA and L593_RS02245 and smc.
- 35.5403 H2O + 40.1102 ATP + 0.00309647 NAD + 0.00309647 NADP + 0.00309647 CoA + 0.00309647 FAD + 0.00309647 Pyridoxal phosphate + 0.00309647 S-Adenosyl-L-methionine + 0.219088 L-Glutamate + 0.00309647 Heme + 0.00309647 Mn2+ + 0.50987 Glycine + 0.00309647 Zn2+ + 0.427934 L-Alanine + 0.135407 GTP + 0.285438 L-Lysine + 0.200831 L-Aspartate + 0.00309647 GSH + 0.00309647 Sulfate + 0.246697 L-Arginine + 0.0841036 CTP + 0.219088 L-Glutamine + 0.179456 L-Serine + 0.00309647 TPP + 0.00309647 Cu2+ + 0.127801 L-Methionine + 0.0908319 UTP + 0.00309647 Ca2+ + 0.0472019 L-Tryptophan + 0.154519 L-Phenylalanine + 0.120677 L-Tyrosine + 0.0761465 L-Cysteine + 0.00309647 Tetrahydrofolate + 0.00309647 Cl- + 0.375389 L-Leucine + 0.0107 dATP + 0.00309647 Putrescine + 0.0792636 L-Histidine + 0.184355 L-Proline + 0.200831 L-Asparagine + 0.00309647 Co2+ + 0.352233 L-Valine + 0.211073 L-Threonine + 0.00309647 Calomide + 0.00309647 10-Formyltetrahydrofolate + 0.00309647 K+ + 0.00309647 Riboflavin + 0.0213359 dGTP + 0.00309647 Mg + 0.00309647 Spermidine + 0.241799 L-Isoleucine + 0.00309647 5-Methyltetrahydrofolate + 0.0213359 dCTP + 0.0107 TTP + 0.00309647 Siroheme + 0.0250106 Bactoprenyl diphosphate + 0.00309647 Fe2+ + 0.00309647 fe3 + 0.00309647 ACP + 0.00309647 2-Demethylmenaquinone 8 + 0.0250106 core oligosaccharide lipid A + 0.00309647 Menaquinone 8 + 0.010648 phosphatidylethanolamine dioctadecanoyl + 0.010648 Phosphatidylglycerol dioctadecanoyl + 0.00309647 Ubiquinone-8 + 0.0250106 Peptidoglycan polymer (n subunits) + 0.010648 Diisoheptadecanoylphosphatidylethanolamine + 0.010648 Dianteisoheptadecanoylphosphatidylethanolamine + 0.010648 Diisoheptadecanoylphosphatidylglycerol + 0.010648 Dianteisoheptadecanoylphosphatidylglycerol + 0.010648 Stearoylcardiolipin (B. subtilis) + 0.010648 Isoheptadecanoylcardiolipin (B. subtilis) + 0.010648 Anteisoheptadecanoylcardiolipin (B. subtilis) + Protein biosynthesis + DNA replication + RNA transcription -> 40 ADP + 39.9969 Phosphate + 0.48459 PPi + 40 H+ + 0.00309647 Dimethylbenzimidazole + 0.00309647 Cobinamide + Biomass + 0.00309647 apo-ACP + 0.0250106 Peptidoglycan polymer (n-1 subunits) in the cytosol. GramNegativeBiomass auto biomass, no gene assigned.
- Undecaprenyl-diphospho-N-acetylmuramoyl--N-acetylglucosamine-L-ala-D-glu-meso-2-6-diaminopimeloyl-D-ala-D-ala + Peptidoglycan polymer (n-1 subunits) -> Bactoprenyl diphosphate + Peptidoglycan polymer (n subunits) in the cytosol. Peptidoglycan subunit synthesis, no gene assigned.
- L-Serine + CDP-1,2-diisohexadecanoylglycerol -> CMP + 2 H+ + Diisohexadecanoylphosphatidylserine in the cytosol. isohexadecanoyl-CDPdiacylglycerol-serine O-phosphatidyltransferase (EC 2.7.8.8), encoded by L593_RS13630.
- 2 H+ + Diisohexadecanoylphosphatidylserine <-> CO2 + Diisohexadecanoylphosphatidylethanolamine in the cytosol. isohexadecanoyl-phosphatidylserine decarboxylase (EC 4.1.1.65), encoded by L593_RS12835.
- H2O + gly-asp-L <-> Glycine + L-Aspartate in the cytosol. aminopeptidase (EC 3.4.13.18), encoded by map or L593_RS02470.
- H2O + Gly-Phe <-> Glycine + L-Phenylalanine in the cytosol. Gly-Phe aminopeptidase (EC 3.4.11.2), encoded by map or L593_RS02470.
- H2O + L-alanylglycine <-> Glycine + L-Alanine in the cytosol. aminopeptidase (EC 3.4.13.18), encoded by map or L593_RS02470.
- H2O + Gly-Tyr <-> Glycine + L-Tyrosine in the cytosol. Gly-Try aminopeptidase (EC 3.4.11.2), encoded by map or L593_RS02470.
- H2O + Gly-Gln <-> Glycine + L-Glutamine in the cytosol. aminopeptidase (EC 3.4.13.18), encoded by map or L593_RS02470.
- H2O + Gly-Cys <-> Glycine + L-Cysteine in the cytosol. Gly-Cys aminopeptidase (EC 3.4.11.2), encoded by map or L593_RS02470.
- H2O + gly-glu-L <-> L-Glutamate + Glycine in the cytosol. methionyl aminopeptidase, encoded by map or L593_RS02470.
- H2O + ala-L-glu-L <-> L-Glutamate + L-Alanine in the cytosol. methionyl aminopeptidase, encoded by map or L593_RS02470.
- 2-Oxoglutarate + 4-Hydroxy-L-glutamate <-> L-Glutamate + 4-Hydroxy-2-oxoglutarate in the cytosol. 4-Hydroxy-L-glutamate:2-oxoglutarate aminotransferase (EC 2.6.1.23), encoded by L593_RS14230 and L593_RS10700 and L593_RS09305 and L593_RS13385.
- L-Glutamate + H+ + L-3-Cyanoalanine -> H2O + CO2 + gamma-Glutamyl-3-aminopropiononitrile in the cytosol. gamma-glutamyltranspeptidase family protein (EC 2.3.2.2), encoded by ggt.
- H2O + ala-L-Thr-L <-> L-Alanine + L-Threonine in the cytosol. methionyl aminopeptidase, encoded by map or L593_RS02470.
- H2O + Ala-Gln <-> L-Alanine + L-Glutamine in the cytosol. aminopeptidase (EC 3.4.13.18), encoded by map or L593_RS02470.
- H2O + ala-L-asp-L <-> L-Alanine + L-Aspartate in the cytosol. aminopeptidase (EC 3.4.13.18), encoded by map or L593_RS02470.
- H2O + Ala-His <-> L-Alanine + L-Histidine in the cytosol. aminopeptidase (EC 3.4.13.18), encoded by map or L593_RS02470.
- H2O + H+ + met-L-ala-L <-> L-Alanine + L-Methionine in the cytosol. methionyl aminopeptidase, encoded by map or L593_RS02470.
- H2O + Gly-Met <-> Glycine + L-Methionine in the cytosol. aminopeptidase (EC 3.4.13.18), encoded by map or L593_RS02470.
- H2O + Gly-Leu <-> Glycine + L-Leucine in the cytosol. Gly-Leu aminopeptidase (EC 3.4.11.2), encoded by map or L593_RS02470.
- H2O + gly-asn-L <-> Glycine + L-Asparagine in the cytosol. methionyl aminopeptidase, encoded by map or L593_RS02470.
- Glycerol-3-phosphate + CDP-1,2-diisopentadecanoylglycerol <-> CMP + Diisopentadecanoylphosphatidylglycerophosphate in the cytosol. isopentadecanoyl-CDPdiacylglycerol:sn-glycerol-3-phosphate 3-phosphatidyltransferase (EC 2.7.8.5), encoded by L593_RS10860.
- L-Serine + CDP-1,2-diisotetradecanoylglycerol -> CMP + 2 H+ + Diisotetradecanoylphosphatidylserine in the cytosol. isotetradecanoyl-CDPdiacylglycerol-serine O-phosphatidyltransferase (EC 2.7.8.8), encoded by L593_RS13630.
- 2 H+ + Diisotetradecanoylphosphatidylserine <-> CO2 + Diisotetradecanoylphosphatidylethanolamine in the cytosol. isotetradecanoyl-phosphatidylserine decarboxylase (EC 4.1.1.65), encoded by L593_RS12835.
- L-Serine + CDP-1,2-dianteisopentadecanoylglycerol -> CMP + 2 H+ + Dianteisopentadecanoylphosphatidylserine in the cytosol. anteisopentadecanoyl-CDPdiacylglycerol-serine O-phosphatidyltransferase (EC 2.7.8.8), encoded by L593_RS13630.
- 2 H+ + Dianteisopentadecanoylphosphatidylserine <-> CO2 + Dianteisopentadecanoylphosphatidylethanolamine in the cytosol. anteisopentadecanoyl-phosphatidylserine decarboxylase (EC 4.1.1.65), encoded by L593_RS12835.
- Malonyl-acyl-carrierprotein- + 4-methyl-pentanoyl-ACP -> CO2 + ACP + 6-methyl-3-oxo-heptanoyl-ACP in the cytosol. 4-methyl-pentanoyl-ACP:malonyl-[acyl-carrier-protein] C-acyltransferase (decarboxylating) (EC 2.3.1.0), encoded by L593_RS06715.
- Myristoyl-CoA + ACP -> CoA + Myristoyl-ACP in the cytosol. [Acyl-carrier-protein] acetyltransferase, no gene assigned.
- Lauroyl-CoA + ACP -> CoA + Dodecanoyl-ACP in the cytosol. [Acyl-carrier-protein] acetyltransferase, no gene assigned.
- 2-Methylbutyryl-CoA + ACP -> CoA + H+ + 2-methylbutyryl-ACP in the cytosol. 2-methylbutanoyl-CoA:[acyl-carrier-protein] transferase (EC 2.3.1.0), no gene assigned.
- Malonyl-acyl-carrierprotein- + 2-methylbutyryl-ACP -> CO2 + ACP + 4-methyl-3-oxo-hexanoyl-ACP in the cytosol. 4-methyl-3-oxo-hexanoyl-ACP:malonyl-[acyl-carrier-protein] C-acyltransferase (decarboxylating) (EC 2.3.1.0), encoded by L593_RS06715.
- Isovaleryl-CoA + ACP -> CoA + H+ + isovaleryl-ACP in the cytosol. 3-methylbutanoyl-CoA:[acyl-carrier-protein] transferase (EC 2.3.1.0), no gene assigned.
- Malonyl-acyl-carrierprotein- + isovaleryl-ACP -> CO2 + ACP + 5-methyl-3-oxo-hexanoyl-ACP in the cytosol. 3-methylbutanoyl-ACP:malonyl-[acyl-carrier-protein] C-acyltransferase (decarboxylating) (EC 2.3.1.0), encoded by L593_RS06715.
- NADPH + H+ + 5-methyl-3-oxo-hexanoyl-ACP <-> NADP + 5-methyl-3-hydroxy-hexanoyl-ACP in the cytosol. 5-methyl-3-oxo-hexanoyl-ACP:NADP+ oxidoreductase (EC 1.1.1.0), encoded by L593_RS00970 and L593_RS00395 and L593_RS06430 and L593_RS01050 and L593_RS01725 and L593_RS02055 and L593_RS05310 and L593_RS08565.
- 5-methyl-3-hydroxy-hexanoyl-ACP -> H2O + 5-methyl-trans-hex-2-enoyl-ACP in the cytosol. 5-methyl-3-hydroxy-hexanoyl-ACP hydro-lyase (EC 4.2.1.0), no gene assigned.
- NADH + H+ + 5-methyl-trans-hex-2-enoyl-ACP -> NAD + 5-methyl-hexanoyl-ACP in the cytosol. 5-methyl-trans-hex-2-enoyl-ACP:NAD+ oxidoreductase (A-specific) (EC 1.3.1.0), no gene assigned.
- Malonyl-acyl-carrierprotein- + 5-methyl-hexanoyl-ACP -> CO2 + ACP + 7-methyl-3-oxo-octanoyl-ACP in the cytosol. 5-methyl-hexanoyl-ACP:malonyl-[acyl-carrier-protein] C-acyltransferase (decarboxylating) (EC 2.3.1.0), encoded by L593_RS06715.
- NADPH + H+ + 7-methyl-3-oxo-octanoyl-ACP <-> NADP + 7-methyl-3-hydroxy-octanoyl-ACP in the cytosol. 7-methyl-3-oxo-octanoyl-ACP:NADP+ oxidoreductase (EC 1.1.1.0), encoded by L593_RS00970 and L593_RS00395 and L593_RS01050 and L593_RS06430 and L593_RS01725 and L593_RS02055 and L593_RS05310 and L593_RS08565.
- 7-methyl-3-hydroxy-octanoyl-ACP -> H2O + 7-methyl-trans-oct-2-enoyl-ACP in the cytosol. 7-methyl-3-hydroxy-octanoyl-ACP hydro-lyase (EC 4.2.1.0), no gene assigned.
- NADH + H+ + 7-methyl-trans-oct-2-enoyl-ACP -> NAD + 7-methyl-octanoyl-ACP in the cytosol. 7-methyl-trans-oct-2-enoyl-ACP:NAD+ oxidoreductase (A-specific) (EC 1.3.1.0), no gene assigned.
- Malonyl-acyl-carrierprotein- + 7-methyl-octanoyl-ACP -> CO2 + ACP + 9-methyl-3-oxo-decanoyl-ACP in the cytosol. 7-methyl-octanoyl-ACP:malonyl-[acyl-carrier-protein] C-acyltransferase (decarboxylating) (EC 2.3.1.0), encoded by L593_RS06715.
- NADPH + H+ + 9-methyl-3-oxo-decanoyl-ACP <-> NADP + 9-methyl-3-hydroxy-decanoyl-ACP in the cytosol. 9-methyl-3-oxo-decanoyl-ACP:NADP+ oxidoreductase (EC 1.1.1.0), encoded by L593_RS00970 and L593_RS00395 and L593_RS01050 and L593_RS06430 and L593_RS01725 and L593_RS02055 and L593_RS05310 and L593_RS08565.
- 9-methyl-3-hydroxy-decanoyl-ACP -> H2O + 9-methyl-trans-dec-2-enoyl-ACP in the cytosol. 9-methyl-3-hydroxy-decanoyl-ACP hydro-lyase (EC 4.2.1.0), no gene assigned.
- NADH + H+ + 9-methyl-trans-dec-2-enoyl-ACP -> NAD + 9-methyl-decanoyl-ACP in the cytosol. 9-methyl-trans-dec-2-enoyl-ACP:NAD+ oxidoreductase (A-specific) (EC 1.3.1.0), no gene assigned.
- Malonyl-acyl-carrierprotein- + 9-methyl-decanoyl-ACP -> CO2 + ACP + 11-methyl-3-oxo-dodecanoyl-ACP in the cytosol. 9-methyl-decanoyl-ACP:malonyl-[acyl-carrier-protein] C-acyltransferase (decarboxylating) (EC 2.3.1.0), encoded by L593_RS06715.
- NADPH + H+ + 11-methyl-3-oxo-dodecanoyl-ACP <-> NADP + 11-methyl-3-hydroxy-dodecanoyl-ACP in the cytosol. 11-methyl-3-oxo-dodecanoyl-ACP:NADP+ oxidoreductase (EC 1.1.1.0), encoded by L593_RS00970 and L593_RS00395 and L593_RS01050 and L593_RS06430 and L593_RS01725 and L593_RS02055 and L593_RS05310 and L593_RS08565.
- 11-methyl-3-hydroxy-dodecanoyl-ACP -> H2O + 11-methyl-trans-dodec-2-enoyl-ACP in the cytosol. 11-methyl-3-hydroxy-dodecanoyl-ACP hydro-lyase (EC 4.2.1.0), no gene assigned.
- NADH + H+ + 11-methyl-trans-dodec-2-enoyl-ACP -> NAD + 11-methyl-dodecanoyl-ACP in the cytosol. 11-methyl-trans-dodec-2-enoyl-ACP:NAD+ oxidoreductase (A-specific) (EC 1.3.1.0), no gene assigned.
- Malonyl-acyl-carrierprotein- + 11-methyl-dodecanoyl-ACP -> CO2 + ACP + 13-methyl-3-oxo-tetra-decanoyl-ACP in the cytosol. 11-methyl-dodecanoyl-ACP:malonyl-[acyl-carrier-protein] C-acyltransferase (decarboxylating) (EC 2.3.1.0), encoded by L593_RS06715.
- NADPH + H+ + 13-methyl-3-oxo-tetra-decanoyl-ACP <-> NADP + 13-methyl-3-hydroxy-tetra-decanoyl-ACP in the cytosol. 13-methyl-3-oxo-tetra-decanoyl-ACP:NADP+ oxidoreductase (EC 1.1.1.0), encoded by L593_RS00970 and L593_RS00395 and L593_RS01050 and L593_RS06430 and L593_RS01725 and L593_RS02055 and L593_RS05310 and L593_RS08565.
- 13-methyl-3-hydroxy-tetra-decanoyl-ACP -> H2O + 13-methyl-trans-tetra-dec-2-enoyl-ACP in the cytosol. 13-methyl-3-hydroxy-tetra-decanoyl-ACP hydro-lyase (EC 4.2.1.0), no gene assigned.
- NADH + H+ + 13-methyl-trans-tetra-dec-2-enoyl-ACP -> NAD + 13-methyl-tetra-decanoyl-ACP in the cytosol. 13-methyl-trans-tetra-dec-2-enoyl-ACP:NAD+ oxidoreductase (A-specific) (EC 1.3.1.0), no gene assigned.
- Malonyl-acyl-carrierprotein- + 13-methyl-tetra-decanoyl-ACP -> CO2 + ACP + 15-methyl-3-oxo-hexa-decanoyl-ACP in the cytosol. 13-methyl-tetra-decanoyl-ACP:malonyl-[acyl-carrier-protein] C-acyltransferase (decarboxylating) (EC 2.3.1.0), encoded by L593_RS06715.
- NADPH + H+ + 15-methyl-3-oxo-hexa-decanoyl-ACP <-> NADP + 15-methyl-3-hydroxy-hexa-decanoyl-ACP in the cytosol. 15-methyl-3-oxo-hexa-decanoyl-ACP:NADP+ oxidoreductase (EC 1.1.1.0), encoded by L593_RS00970 and L593_RS00395 and L593_RS01050 and L593_RS06430 and L593_RS01725 and L593_RS02055 and L593_RS05310 and L593_RS08565.
- 15-methyl-3-hydroxy-hexa-decanoyl-ACP -> H2O + 15-methyl-trans-hexa-dec-2-enoyl-ACP in the cytosol. 15-methyl-3-hydroxy-hexa-decanoyl-ACP hydro-lyase (EC 4.2.1.0), no gene assigned.
- NADH + H+ + 15-methyl-trans-hexa-dec-2-enoyl-ACP -> NAD + 15-methyl-hexa-decanoyl-ACP in the cytosol. 15-methyl-trans-hexa-dec-2-enoyl-ACP:NAD+ oxidoreductase (A-specific) (EC 1.3.1.0), no gene assigned.
- CoA + 2 H+ + 15-methyl-hexa-decanoyl-ACP -> fa11coa + ACP in the cytosol. 15-methyl-hexa-decanoyl-ACP:[acyl-carrier-protein] transferase (EC 2.3.1.0), no gene assigned.
- fa11coa + 1-isoheptadecanoyl-sn-glycerol 3-phosphate -> CoA + H+ + 1,2-diisoheptadecanoyl-sn-glycerol 3-phosphate in the cytosol. isoheptadecanoyl-1-acylglycerol-3-phosphate O-acyltransferase (EC 2.3.1.51), no gene assigned.
- CTP + 1,2-diisoheptadecanoyl-sn-glycerol 3-phosphate -> PPi + H+ + CDP-1,2-diisoheptadecanoylglycerol in the cytosol. isoheptadecanoyl-phosphatidate cytidylyltransferase (EC 2.7.7.41), no gene assigned.
- L-Serine + CDP-1,2-diisoheptadecanoylglycerol -> CMP + 2 H+ + Diisoheptadecanoylphosphatidylserine in the cytosol. isoheptadecanoyl-CDPdiacylglycerol-serine O-phosphatidyltransferase (EC 2.7.8.8), encoded by L593_RS13630.
- 2 H+ + Diisoheptadecanoylphosphatidylserine <-> CO2 + Diisoheptadecanoylphosphatidylethanolamine in the cytosol. isoheptadecanoyl-phosphatidylserine decarboxylase (EC 4.1.1.65), encoded by L593_RS12835.
- Glycerol-3-phosphate + CDP-1,2-diisoheptadecanoylglycerol <-> CMP + Diisoheptadecanoylphosphatidylglycerophosphate in the cytosol. isoheptadecanoyl-CDPdiacylglycerol:sn-glycerol-3-phosphate 3-phosphatidyltransferase (EC 2.7.8.5), encoded by L593_RS10860.
- H2O + Diisoheptadecanoylphosphatidylglycerophosphate -> Phosphate + H+ + Diisoheptadecanoylphosphatidylglycerol in the cytosol. isoheptadecanoyl-Phosphatidylglycerophosphate phosphohydrolase (EC 3.1.3.27), no gene assigned.
- 2 Diisoheptadecanoylphosphatidylglycerol -> Glycerol + Isoheptadecanoylcardiolipin (B. subtilis) in the cytosol. isoheptadecanoyl-cardiolipin synthase, no gene assigned.
- Glycerol-3-phosphate + fa11coa -> CoA + 1-isoheptadecanoyl-sn-glycerol 3-phosphate in the cytosol. isoheptadecanoyl-glycerol-3-phosphate O-acyltransferase (EC 2.3.1.15), no gene assigned.
- NADPH + H+ + 4-methyl-3-oxo-hexanoyl-ACP <-> NADP + 4-methyl-3-hydroxy-hexanoyl-ACP in the cytosol. 4-methyl-3-oxo-hexanoyl-ACP:NADP+ oxidoreductase (EC 1.1.1.0), encoded by L593_RS00970 and L593_RS00395 and L593_RS01050 and L593_RS06430 and L593_RS01725 and L593_RS02055 and L593_RS05310 and L593_RS08565.
- 4-methyl-3-hydroxy-hexanoyl-ACP -> H2O + 4-methyl-trans-hex-2-enoyl-ACP in the cytosol. 4-methyl-3-hydroxy-hexanoyl-ACP hydro-lyase (EC 4.2.1.0), no gene assigned.
- NADH + H+ + 4-methyl-trans-hex-2-enoyl-ACP -> NAD + 4-methyl-hexanoyl-ACP in the cytosol. 4-methyl-trans-hex-2-enoyl-ACP:NAD+ oxidoreductase (A-specific) (EC 1.3.1.0), no gene assigned.
- Malonyl-acyl-carrierprotein- + 4-methyl-hexanoyl-ACP -> CO2 + ACP + 6-methyl-3-oxo-octanoyl-ACP in the cytosol. 4-methyl-hexanoyl-ACP:malonyl-[acyl-carrier-protein] C-acyltransferase (decarboxylating) (EC 2.3.1.0), encoded by L593_RS06715.
- NADPH + H+ + 6-methyl-3-oxo-octanoyl-ACP <-> NADP + 6-methyl-3-hydroxy-octanoyl-ACP in the cytosol. 6-methyl-3-oxo-octanoyl-ACP:NADP+ oxidoreductase (EC 1.1.1.0), encoded by L593_RS00970 and L593_RS00395 and L593_RS06430 and L593_RS01050 and L593_RS01725 and L593_RS02055 and L593_RS05310 and L593_RS08565.
- 6-methyl-3-hydroxy-octanoyl-ACP -> H2O + 6-methyl-trans-oct-2-enoyl-ACP in the cytosol. 6-methyl-3-hydroxy-octanoyl-ACP hydro-lyase (EC 4.2.1.0), no gene assigned.
- NADH + H+ + 6-methyl-trans-oct-2-enoyl-ACP -> NAD + 6-methyl-octanoyl-ACP in the cytosol. 6-methyl-trans-oct-2-enoyl-ACP:NAD+ oxidoreductase (A-specific) (EC 1.3.1.0), no gene assigned.
- Malonyl-acyl-carrierprotein- + 6-methyl-octanoyl-ACP -> CO2 + ACP + 8-methyl-3-oxo-decanoyl-ACP in the cytosol. 6-methyl-octanoyl-ACP:malonyl-[acyl-carrier-protein] C-acyltransferase (decarboxylating) (EC 2.3.1.0), encoded by L593_RS06715.
- NADPH + H+ + 8-methyl-3-oxo-decanoyl-ACP <-> NADP + 8-methyl-3-hydroxy-decanoyl-ACP in the cytosol. 8-methyl-3-oxo-decanoyl-ACP:NADP+ oxidoreductase (EC 1.1.1.0), encoded by L593_RS00970 and L593_RS00395 and L593_RS06430 and L593_RS01050 and L593_RS01725 and L593_RS02055 and L593_RS05310 and L593_RS08565.
- 8-methyl-3-hydroxy-decanoyl-ACP -> H2O + 8-methyl-trans-dec-2-enoyl-ACP in the cytosol. 8-methyl-3-hydroxy-decanoyl-ACP hydro-lyase (EC 4.2.1.0), no gene assigned.
- NADH + H+ + 8-methyl-trans-dec-2-enoyl-ACP -> NAD + 8-methyl-decanoyl-ACP in the cytosol. 8-methyl-trans-dec-2-enoyl-ACP:NAD+ oxidoreductase (A-specific) (EC 1.3.1.0), no gene assigned.
- Malonyl-acyl-carrierprotein- + 8-methyl-decanoyl-ACP -> CO2 + ACP + 10-methyl-3-oxo-dodecanoyl-ACP in the cytosol. 8-methyl-decanoyl-ACP:malonyl-[acyl-carrier-protein] C-acyltransferase (decarboxylating) (EC 2.3.1.0), encoded by L593_RS06715.
- NADPH + H+ + 10-methyl-3-oxo-dodecanoyl-ACP <-> NADP + 10-methyl-3-hydroxy-dodecanoyl-ACP in the cytosol. 10-methyl-3-oxo-dodecanoyl-ACP:NADP+ oxidoreductase (EC 1.1.1.0), encoded by L593_RS00970 and L593_RS00395 and L593_RS06430 and L593_RS01050 and L593_RS01725 and L593_RS02055 and L593_RS05310 and L593_RS08565.
- 10-methyl-3-hydroxy-dodecanoyl-ACP -> H2O + 10-methyl-trans-dodec-2-enoyl-ACP in the cytosol. 10-methyl-3-hydroxy-dodecanoyl-ACP hydro-lyase (EC 4.2.1.0), no gene assigned.
- NADH + H+ + 10-methyl-trans-dodec-2-enoyl-ACP -> NAD + 10-methyl-dodecanoyl-ACP in the cytosol. 10-methyl-trans-dodec-2-enoyl-ACP:NAD+ oxidoreductase (A-specific) (EC 1.3.1.0), no gene assigned.
- Malonyl-acyl-carrierprotein- + 10-methyl-dodecanoyl-ACP -> CO2 + ACP + 12-methyl-3-oxo-tetra-decanoyl-ACP in the cytosol. 10-methyl-dodecanoyl-ACP:malonyl-[acyl-carrier-protein] C-acyltransferase (decarboxylating) (EC 2.3.1.0), encoded by L593_RS06715.
- NADPH + H+ + 12-methyl-3-oxo-tetra-decanoyl-ACP <-> NADP + 12-methyl-3-hydroxy-tetra-decanoyl-ACP in the cytosol. 12-methyl-3-oxo-tetra-decanoyl-ACP:NADP+ oxidoreductase (EC 1.1.1.0), encoded by L593_RS00970 and L593_RS00395 and L593_RS01050 and L593_RS06430 and L593_RS01725 and L593_RS02055 and L593_RS05310 and L593_RS08565.
- 12-methyl-3-hydroxy-tetra-decanoyl-ACP -> H2O + 12-methyl-trans-tetra-dec-2-enoyl-ACP in the cytosol. 12-methyl-3-hydroxy-tetra-decanoyl-ACP hydro-lyase (EC 4.2.1.0), no gene assigned.
- NADH + H+ + 12-methyl-trans-tetra-dec-2-enoyl-ACP -> NAD + 12-methyl-tetra-decanoyl-ACP in the cytosol. 12-methyl-trans-tetra-dec-2-enoyl-ACP:NAD+ oxidoreductase (A-specific) (EC 1.3.1.0), no gene assigned.
- Malonyl-acyl-carrierprotein- + 12-methyl-tetra-decanoyl-ACP -> CO2 + ACP + 14-methyl-3-oxo-hexa-decanoyl-ACP in the cytosol. 12-methyl-tetra-decanoyl-ACP:malonyl-[acyl-carrier-protein] C-acyltransferase (decarboxylating) (EC 2.3.1.0), encoded by L593_RS06715.
- NADPH + H+ + 14-methyl-3-oxo-hexa-decanoyl-ACP <-> NADP + 14-methyl-3-hydroxy-hexa-decanoyl-ACP in the cytosol. 14-methyl-3-oxo-hexa-decanoyl-ACP:NADP+ oxidoreductase (EC 1.1.1.0), encoded by L593_RS00970 and L593_RS00395 and L593_RS06430 and L593_RS01050 and L593_RS01725 and L593_RS02055 and L593_RS05310 and L593_RS08565.
- 14-methyl-3-hydroxy-hexa-decanoyl-ACP -> H2O + 14-methyl-trans-hexa-dec-2-enoyl-ACP in the cytosol. 14-methyl-3-hydroxy-hexa-decanoyl-ACP hydro-lyase (EC 4.2.1.0), no gene assigned.
- NADH + H+ + 14-methyl-trans-hexa-dec-2-enoyl-ACP -> NAD + 14-methyl-hexa-decanoyl-ACP in the cytosol. 14-methyl-trans-hexa-dec-2-enoyl-ACP:NAD+ oxidoreductase (A-specific) (EC 1.3.1.0), no gene assigned.
- CoA + 2 H+ + 14-methyl-hexa-decanoyl-ACP -> fa12coa + ACP in the cytosol. 14-methyl-hexa-decanoyl-ACP:[acyl-carrier-protein] transferase (EC 2.3.1.0), no gene assigned.
- fa12coa + 1-anteisoheptadecanoyl-sn-glycerol 3-phosphate -> CoA + H+ + 1,2-dianteisoheptadecanoyl-sn-glycerol 3-phosphate in the cytosol. anteisoheptadecanoyl-1-acylglycerol-3-phosphate O-acyltransferase (EC 2.3.1.51), no gene assigned.
- CTP + 1,2-dianteisoheptadecanoyl-sn-glycerol 3-phosphate -> PPi + H+ + CDP-1,2-dianteisoheptadecanoylglycerol in the cytosol. anteisoheptadecanoyl-phosphatidate cytidylyltransferase (EC 2.7.7.41), no gene assigned.
- L-Serine + CDP-1,2-dianteisoheptadecanoylglycerol -> CMP + 2 H+ + Dianteisoheptadecanoylphosphatidylserine in the cytosol. anteisoheptadecanoyl-CDPdiacylglycerol-serine O-phosphatidyltransferase (EC 2.7.8.8), encoded by L593_RS13630.
- 2 H+ + Dianteisoheptadecanoylphosphatidylserine <-> CO2 + Dianteisoheptadecanoylphosphatidylethanolamine in the cytosol. anteisoheptadecanoyl-phosphatidylserine decarboxylase (EC 4.1.1.65), encoded by L593_RS12835.
- Glycerol-3-phosphate + CDP-1,2-dianteisoheptadecanoylglycerol <-> CMP + Dianteisoheptadecanoylphosphatidylglycerophosphate in the cytosol. anteisoheptadecanoyl-CDPdiacylglycerol:sn-glycerol-3-phosphate 3-phosphatidyltransferase (EC 2.7.8.5), encoded by L593_RS10860.
- H2O + Dianteisoheptadecanoylphosphatidylglycerophosphate -> Phosphate + H+ + Dianteisoheptadecanoylphosphatidylglycerol in the cytosol. anteisoheptadecanoyl-Phosphatidylglycerophosphate phosphohydrolase (EC 3.1.3.27), no gene assigned.
- 2 Dianteisoheptadecanoylphosphatidylglycerol -> Glycerol + Anteisoheptadecanoylcardiolipin (B. subtilis) in the cytosol. anteisoheptadecanoyl-cardiolipin synthase, no gene assigned.
- Glycerol-3-phosphate + fa12coa -> CoA + 1-anteisoheptadecanoyl-sn-glycerol 3-phosphate in the cytosol. anteisoheptadecanoyl-glycerol-3-phosphate O-acyltransferase (EC 2.3.1.15), no gene assigned.
- NADPH + H+ + 6-methyl-3-oxo-heptanoyl-ACP <-> NADP + 6-methyl-3-hydroxy-heptanoyl-ACP in the cytosol. 6-methyl-3-oxo-heptanoyl-ACP:NADP+ oxidoreductase (EC 1.1.1.0), encoded by L593_RS00970 and L593_RS00395 and L593_RS06430 and L593_RS01050 and L593_RS01725 and L593_RS02055 and L593_RS05310 and L593_RS08565.
- NAD + TTP <-> NADP + H+ + dTDP in the cytosol. NAD kinase (dTTP) (EC 2.7.1.23), encoded by L593_RS14150 and L593_RS14050.
- H2O + gly-pro-L -> Glycine + L-Proline in the cytosol. methionyl aminopeptidase, encoded by map or L593_RS02470.
- O2 + 2 2-Methylbutyryl-CoA -> 2 H2O + 2 Tiglyl-CoA in the cytosol. (S)-2-methylbutanoyl-CoA:oxygen 2,3-oxidoreductase (EC 1.3.99.2), encoded by (L593_RS14965 and L593_RS15110 and L593_RS01530 and L593_RS01085) or L593_RS10225.
- ATP + CoA + fa4 -> PPi + AMP + fa4coa in the cytosol. FACOAL150(anteiso) (EC 6.2.1.3), encoded by L593_RS06670 and L593_RS10645 and L593_RS14525.
- Glycerol-3-phosphate + CDP-1,2-dianteisopentadecanoylglycerol <-> CMP + Dianteisopentadecanoylphosphatidylglycerophosphate in the cytosol. anteisopentadecanoyl-CDPdiacylglycerol:sn-glycerol-3-phosphate 3-phosphatidyltransferase (EC 2.7.8.5), encoded by L593_RS10860.
- Malonyl-acyl-carrierprotein- + 6-methyl-heptanoyl-ACP -> CO2 + ACP + 8-methyl-3-oxo-nonanoyl-ACP in the cytosol. 6-methyl-heptanoyl-ACP:malonyl-[acyl-carrier-protein] C-acyltransferase (decarboxylating) (EC 2.3.1.0), encoded by L593_RS06715.
- NADPH + H+ + 8-methyl-3-oxo-nonanoyl-ACP <-> NADP + 8-methyl-3-hydroxy-nonanoyl-ACP in the cytosol. 8-methyl-3-oxo-nonanoyl-ACP:NADP+ oxidoreductase (EC 1.1.1.0), encoded by L593_RS00970 and L593_RS00395 and L593_RS01050 and L593_RS06430 and L593_RS01725 and L593_RS02055 and L593_RS05310 and L593_RS08565.
- ATP + H2CO3 + AIR -> ADP + Phosphate + H+ + 5'-Phosphoribosyl-4-carboxy-5-aminoimidazole in the cytosol. NCAIR synthetase and NCAIR mutase, encoded by L593_RS03845 and L593_RS03850.
- H2O + AIR <-> 0.5 O2 + Phosphate + H+ + Glycolaldehyde + Toxopyrimidine in the cytosol. 4-amino-5-hydroxymethyl-2-methylpyrimidine synthetase, encoded by thiC.
- NH3 + H2O2 + Glycolaldehyde -> H2O + O2 + Aminoethanol in the cytosol. Ethanolamine:oxygen oxidoreductase (deaminating) (EC 1.4.3.8), no gene assigned.
- Acetyl-CoA + Carboxybiotin-carboxyl-carrier protein -> Malonyl-CoA + Holo-[carboxylase] in the cytosol. Acetyl-CoA:carbon-dioxide ligase (ADP-forming) (EC 6.4.1.2), encoded by L593_RS03430.
- -> RNA transcription in the cytosol. RNA transcription, encoded by L593_RS01720.
- Glycerol-3-phosphate + CDP-1,2-diisohexadecanoylglycerol <-> CMP + Diisohexadecanoylphosphatidylglycerophosphate in the cytosol. isohexadecanoyl-CDPdiacylglycerol:sn-glycerol-3-phosphate 3-phosphatidyltransferase (EC 2.7.8.5), encoded by L593_RS10860.
- O2 + 4 H+ + 4 Cytochrome c2+ <-> 2 H2O + 4 Cytochrome c3+ in the cytosol. Ferrocytochrome-c:oxygen oxidoreductase (EC 1.7.2.1, 1.9.3.1), encoded by coxB or (L593_RS08225 and L593_RS00380).
- H2O + NAD + Aminoacetaldehyde -> NADH + Glycine + 2 H+ in the cytosol. aldehyde dehydrogenase (aminoacetaldehyde, NAD), encoded by L593_RS02435 and L593_RS02010 and L593_RS01005 and L593_RS01055.
- H2O + Ala-Leu -> L-Alanine + L-Leucine in the cytosol. aminopeptidase (EC 3.4.13.18), encoded by map or L593_RS02470.
- ATP + CoA + fa12 -> PPi + AMP + fa12coa in the cytosol. FACOAL170(anteiso) (EC 6.2.1.3), encoded by L593_RS06670 and L593_RS10645 and L593_RS14525.
- -> Protein biosynthesis in the cytosol. Protein biosynthesis, encoded by alaS and L593_RS09770 and L593_RS01115 and gatB and gatA and L593_RS13485 and hisS and serS and L593_RS08580 and L593_RS09575 and ileS and gatC and aspS and L593_RS08560 and pheT and cysS and leuS and L593_RS03335 and argS and L593_RS14045 and metG and thrS.
- Malonyl-acyl-carrierprotein- + 12-methyl-tridecanoyl-ACP -> CO2 + ACP + 14-methyl-3-oxo-pentadecanoyl-ACP in the cytosol. 12-methyl-tridecanoyl-ACP:malonyl-[acyl-carrier-protein] C-acyltransferase (decarboxylating) (EC 2.3.1.0), encoded by L593_RS06715.
- NADPH + H+ + 14-methyl-3-oxo-pentadecanoyl-ACP <-> NADP + 14-methyl-3-hydroxy-pentadecanoyl-ACP in the cytosol. 14-methyl-3-oxo-pentadecanoyl-ACP:NADP+ oxidoreductase (EC 1.1.1.0), encoded by L593_RS00970 and L593_RS00395 and L593_RS01050 and L593_RS06430 and L593_RS01725 and L593_RS02055 and L593_RS05310 and L593_RS08565.
- NADH + H+ + (2E)-Decenoyl-CoA -> NAD + Decanoyl-CoA in the cytosol. acyl-CoA dehydrogenase (decanoyl-CoA), encoded by L593_RS01530 and L593_RS14965 and L593_RS15110 and L593_RS01085.
- Malonyl-acyl-carrierprotein- + isobutyryl-ACP -> CO2 + ACP + 4-methyl-3-oxo-pentanoyl-ACP in the cytosol. 2-methylpropionyl-ACP:malonyl-[acyl-carrier-protein] C-acyltransferase (decarboxylating) (EC 2.3.1.0), encoded by L593_RS06715.
- NADPH + H+ + 4-methyl-3-oxo-pentanoyl-ACP <-> NADP + 4-methyl-3-hydroxy-pentanoyl-ACP in the cytosol. 4-methyl-3-oxo-pentanoyl-ACP:NADP+ oxidoreductase (EC 1.1.1.0), encoded by L593_RS00970 and L593_RS00395 and L593_RS01050 and L593_RS06430 and L593_RS01725 and L593_RS02055 and L593_RS05310 and L593_RS08565.
- ATP + D-Fructose <-> ADP + H+ + D-fructose-6-phosphate in the cytosol. ATP:D-fructose 6-phosphotransferase (EC 2.7.1.1, 2.7.1.4), encoded by L593_RS03890.
- D-glucose-6-phosphate <-> D-fructose-6-phosphate in the cytosol. D-glucose-6-phosphate aldose-ketose-isomerase (EC 5.3.1.9), encoded by L593_RS13200.
- PPi + D-fructose-6-phosphate -> Phosphate + H+ + D-fructose-1,6-bisphosphate in the cytosol. diphosphate:D-fructose-6-phosphate 1-phosphotransferase (EC 2.7.1.90), no gene assigned.
- ALCTT <-> 2-Oxo-3-hydroxyisovalerate in the cytosol. 2-Acetolactate methylmutase (EC 5.4.99.3), encoded by ilvC.
- hexadecanoyl-acp + Malonyl-acyl-carrierprotein- -> CO2 + ACP + 3-Oxooctodecanoyl-ACP in the cytosol. 3-Oxooctodecanoyl-ACP:malonyl-[acyl-carrier-protein] C-acyltransferase (decarboxylating) (EC 2.3.1.0), encoded by L593_RS06715.
- NADPH + H+ + 3-Oxooctodecanoyl-ACP <-> NADP + 3-Hydroxyoctodecanoyl-ACP in the cytosol. 3-Hydroxyoctodecanoyl-ACP:NADP+ oxidoreductase (EC 1.1.1.0), encoded by L593_RS00970 and L593_RS00395 and L593_RS06430 and L593_RS01050 and L593_RS01725 and L593_RS02055 and L593_RS05310 and L593_RS08565.
- H2O + 5-Hydroxyisourate -> CO2 + H+ + (R)-Allantoin in the cytosol. rxn04132, no gene assigned.
- ATP + CoA + fa1 -> PPi + AMP + fa1coa in the cytosol. FACOAL140(ISO) (EC 6.2.1.3), encoded by L593_RS06670 and L593_RS10645 and L593_RS14525.
- L-Serine + CDP-1,2-diisopentadecanoylglycerol -> CMP + 2 H+ + Diisopentadecanoylphosphatidylserine in the cytosol. isopentadecanoyl-CDPdiacylglycerol-serine O-phosphatidyltransferase (EC 2.7.8.8), encoded by L593_RS13630.
- 2 H+ + Diisopentadecanoylphosphatidylserine <-> CO2 + Diisopentadecanoylphosphatidylethanolamine in the cytosol. isopentadecanoyl-phosphatidylserine decarboxylase (EC 4.1.1.65), encoded by L593_RS12835.
- H2O + alpha-Methyl-D-glucoside <-> D-Glucose + Methanol in the cytosol. beta-glucosidase (methyl-alpha-D-glucoside) (EC 3.2.1.21), encoded by L593_RS01735 and L593_RS08870 and L593_RS07325.
- H2O + beta-Methylglucoside <-> D-Glucose + Methanol in the cytosol. beta-glucosidase (EC 3.2.1.21), encoded by L593_RS01735 and L593_RS08870 and L593_RS07325.
- H+ + Malonate -> CO2 + Acetate in the cytosol. malonate carboxy-lyase (biotin-independent/biotin-dependent) (EC 4.1.1.88, 4.1.1.89), encoded by L593_RS00195.
- 4a-Hydroxytetrahydrobiopterin <-> H2O + Dihydrobiopterin in the cytosol. 4a-hydroxytetrahydrobiopterin hydro-lyase (EC 4.2.1.96), encoded by L593_RS06775.
- ATP + CoA + fa11 -> PPi + AMP + fa11coa in the cytosol. FACOAL170(ISO) (EC 6.2.1.3), encoded by L593_RS06670 and L593_RS10645 and L593_RS14525.
- ATP + CoA + fa3 -> PPi + AMP + fa3coa in the cytosol. FACOAL150(ISO) (EC 6.2.1.3), encoded by L593_RS06670 and L593_RS10645 and L593_RS14525.
- NAD + Dihydrolipoamide <-> NADH + H+ + Lipoamide in the cytosol. Dihydrolipoamide:NAD+ oxidoreductase (EC 1.8.1.4), encoded by lpdA and L593_RS05450 and L593_RS05420.
- NADH + H+ + (2E)-Dodecenoyl-CoA -> NAD + Lauroyl-CoA in the cytosol. acyl-CoA dehydrogenase (dodecanoyl-CoA), encoded by L593_RS14965 and L593_RS15110 and L593_RS01530 and L593_RS01085.
- H2O + 5-Hydroxyisourate -> CO2 + H+ + Allantoin in the cytosol. rxn04133, no gene assigned.
- Malonyl-acyl-carrierprotein- + 8-methyl-nonanoyl-ACP -> CO2 + ACP + 10-methyl-3-oxo-undecanoyl-ACP in the cytosol. 8-methyl-nonanoyl-ACP:malonyl-[acyl-carrier-protein] C-acyltransferase (decarboxylating) (EC 2.3.1.0), encoded by L593_RS06715.
- NADPH + H+ + 10-methyl-3-oxo-undecanoyl-ACP <-> NADP + 10-methyl-3-hydroxy-undecanoyl-ACP in the cytosol. 10-methyl-3-oxo-undecanoyl-ACP:NADP+ oxidoreductase (EC 1.1.1.0), encoded by L593_RS00970 and L593_RS00395 and L593_RS01050 and L593_RS06430 and L593_RS01725 and L593_RS02055 and L593_RS05310 and L593_RS08565.
- Glycerol-3-phosphate + CDP-1,2-diisotetradecanoylglycerol <-> CMP + Diisotetradecanoylphosphatidylglycerophosphate in the cytosol. isotetradecanoyl-CDPdiacylglycerol:sn-glycerol-3-phosphate 3-phosphatidyltransferase (EC 2.7.8.5), encoded by L593_RS10860.
- O2 + 2 Isobutyryl-CoA -> 2 H2O + 2 Methacrylyl-CoA in the cytosol. 2-Methylpropanoyl-CoA:oxygen 2,3-oxidoreductase (EC 1.3.99.2), encoded by L593_RS10225.
- Malonyl-acyl-carrierprotein- + 10-methyl-undecanoyl-ACP -> CO2 + ACP + 12-methyl-3-oxo-tridecanoyl-ACP in the cytosol. 10-methyl-undecanoyl-ACP:malonyl-[acyl-carrier-protein] C-acyltransferase (decarboxylating) (EC 2.3.1.0), encoded by L593_RS06715.
- NADPH + H+ + 12-methyl-3-oxo-tridecanoyl-ACP <-> NADP + 12-methyl-3-hydroxy-tridecanoyl-ACP in the cytosol. 12-methyl-3-oxo-tridecanoyl-ACP:NADP+ oxidoreductase (EC 1.1.1.0), encoded by L593_RS00970 and L593_RS00395 and L593_RS01050 and L593_RS06430 and L593_RS01725 and L593_RS02055 and L593_RS05310 and L593_RS08565.
- O2 + 2 2-Octaprenylphenol -> 2 2-Octaprenyl-6-hydroxyphenol in the cytosol. 2-octaprenylphenol hydroxylase, no gene assigned.
- Isopentenyldiphosphate + all-trans-Heptaprenyl diphosphate -> PPi + H+ + Farnesylfarnesylgeraniol in the cytosol. rxn12008 (EC 2.5.1.-), no gene assigned.
- 2 Phosphatidylglycerol dioctadecanoyl -> Glycerol + Stearoylcardiolipin (B. subtilis) in the cytosol. stearoyl-cardiolipin synthase, no gene assigned.
- O2 + 2-Octaprenyl-6-methoxyphenol -> H2O + 2-Octaprenyl-6-methoxy-1,4-benzoquinone in the cytosol. 2-octaprenyl-6-methoxyphenol hydroxylase, no gene assigned.
- NAD + 4-Hydroxy-benzylalcohol -> NADH + H+ + p-Hydroxybenzaldehyde in the cytosol. 4-hydroxy-benzyl-alcohol dehydrogenase, no gene assigned.
- NADH + L-Serine + H+ + Tetrahydropteroyltri-L-glutamate -> H2O + NAD + Glycine + 5-Methyltetrahydropteroyltri-L-glutamate in the cytosol. 5-methyltetrahydropteroyltri-l-glutamate synthesis, no gene assigned.
- S-Adenosyl-L-methionine + Tetrahydropteroyltri-L-glutamate -> S-Adenosyl-homocysteine + H+ + 5-Methyltetrahydropteroyltri-L-glutamate in the cytosol. Methyltransferase (EC 2.1.1.-), encoded by L593_RS01370 and L593_RS01375.
- H2O + trdox + Peptide-L-methionine <-> trdrd + Peptide-L-methionine (R)-S-oxide in the cytosol. peptide-methionine:thioredoxin-disulfide S-oxidoreductase (EC 1.8.4.12), encoded by msrB.
- H2O2 + trdrd -> 2 H2O + trdox in the cytosol. hydrogen peroxide reductase (thioredoxin) (EC 1.11.1.-), encoded by trxA and trxA and L593_RS00840.
- TPP + ALCTT <-> Pyruvate + 2-Hydroxyethyl-ThPP in the cytosol. 2-Acetolactate pyruvate-lyase (carboxylating) (EC 2.2.1.6), encoded by L593_RS02460 and ilvN.
- 2-Oxobutyrate + 2-Hydroxyethyl-ThPP <-> TPP + 2-Aceto-2-hydroxybutanoate in the cytosol. (S)-2-Aceto-2-hydroxybutanoate pyruvate-lyase (carboxylating) (EC 2.2.1.6), encoded by L593_RS02460 and ilvN.
- H+ + 5-Methylthioadenosine + L-Homoserine -> H2O + S-Adenosyl-L-methionine in the cytosol. S-Adenosyl-L-methionine hydrolase (EC 3.3.1.2), no gene assigned.
- S-Adenosyl-L-methionine + Putrescine -> CO2 + 5-Methylthioadenosine + Spermidine in the cytosol. Spermidine synthase, no gene assigned.

Genes: L593_RS06670, L593_RS10645, L593_RS14525, L593_RS09545, L593_RS04090, gyrA, L593_RS00175, dnaG, gyrB, ligA, L593_RS02245, smc, L593_RS06715, L593_RS13630, map, L593_RS02470, L593_RS10860, L593_RS01370, L593_RS01375, L593_RS00970, L593_RS00395, L593_RS01050, L593_RS06430, L593_RS01725, L593_RS02055, L593_RS05310, L593_RS08565, L593_RS14150, L593_RS14050, L593_RS14965, L593_RS15110, L593_RS01530, L593_RS01085, L593_RS10225, L593_RS03845, L593_RS03850, thiC, L593_RS03430, L593_RS12835, L593_RS01720, coxB, L593_RS08225, L593_RS00380, L593_RS02435, L593_RS02010, L593_RS01005, L593_RS01055, alaS, L593_RS09770, L593_RS01115, gatB, gatA, L593_RS13485, hisS, serS, L593_RS08580, L593_RS09575, ileS, gatC, aspS, L593_RS08560, pheT, cysS, leuS, L593_RS03335, argS, L593_RS14045, metG, thrS, L593_RS14230, L593_RS10700, L593_RS09305, L593_RS13385, L593_RS03890, ggt, ilvC, L593_RS01735, L593_RS08870, L593_RS07325, L593_RS00195, msrB, L593_RS06775, L593_RS13200, lpdA, L593_RS05450, L593_RS05420, L593_RS02460, ilvN, trxA, L593_RS00840